Exchange and demand reactions in Niameybacter massiliensis Mt14
Subsystem of EMBL GEMs Niameybacter massiliensis Mt14, a genome-scale metabolic model of Niameybacter massiliensis Mt14. It holds 178 reactions.

Boundary reactions, extracellular space, both ways: (S)-Propane-1,2-diol; D-Glucose; H2O; H+; 2 Hydroxymethyl phenol; 2-Phosphoglycolate; L-Leucine; 3'-AMP; 3'-cmp; 3'-GMP; 3 Hydroxyphenylacetic acid; L-alanine-D-glutamate-meso-2,6-diaminoheptanedioate; 3'-UMP; 4-Aminobenzoate; L-Alanine; Chloride; L-alanine-D-glutamate-meso-2,6-diaminoheptanedioate-D-alanine; 5-Methylthio-D-ribose; 6-Phospho-D-gluconate; L-Arabinose; L Arabinitol; 4-Aminobutanoate; Acetaldehyde; N-Acetyl-D-glucosamine; Acetate; N-Acetylneuraminate; Phosphate; Riboflavin; Ammonium; Adenine; Agmatine; L-Malate; D-Alanyl-D-alanine; L-Cysteine; D-Alanine; L-Threonine; L-Arginine; Maltose; Amylose (n=300 repeat units, alpha-1,4-glc); N-Acetyl-D-glucosamine(anhydrous)N-Acetylmuramic acid; D Arabinose; Fe3+; Arbutin; L-Lysine; Ornithine; L-Aspartate; Potassium; L-Proline; Cellobiose; Methanol; Alpha Methyl D glucoside; Beta Methylglucoside; Butyrate (n-C4:0); Benzoate; Calcium; 1,5-Diaminopentane; Catechol; Choline sulfate; N,N'-diacetylchitobiose; L-Citrulline; Magnesium; Mn2+; Co2+; Zinc; Succinate; Formate; Oxalate; CO2; Coenzyme A; Cu2+; O2; L-Glutamate; 2-Dehydro-3-deoxy-D-gluconate; Dimethyl sulfide; Dimethyl sulfoxide; Deoxyribose; Ethanolamine; Ethanol; H2; Fe2+; Enterochelin; Fe-enterobactin; D-Fructose; L-Fucose; Fumarate; D-Galactose; D-Glucosamine; D-Gluconate; D-Glucarate; D-Glucuronate; Beta-1,3/1,4-glucan (Barley, n=6, Glc beta1->3,4 Glc); Beta-1,3/1,4-glucan (Barley, n=4, Glc beta1->3,4 Glc); D-Glutamate; Glycerol 3-phosphate; Glycine betaine; Glycolate; Glycogen (n=1500 repeat units) (glc alpha 1,4/6 glc); Glycerol; Guanine; Hydrogen sulfide; Protoheme; L-Histidine; 4-Hydroxyphenylacetate; Hydroquinone; Hypoxanthine; Taurine; Indole 3 acetaldehyde; L-Idonate; L-Isoleucine; Indole; Alpha L Arabinan; Lactose; L-Lactate; Laminaribiose; Laminarin (n=30 repeat units, beta -1,3 glc); Maltoheptaose; Mannotetraose; Two linked disacharide pentapeptide murein units (uncrosslinked, middle of chain); Two disacharide linked murein units, pentapeptide crosslinked tetrapeptide (A2pm->D-ala) (middle of chain); Two disacharide linked murein units, pentapeptide corsslinked tripeptide (A2pm->A2pm) (middle of chain); Three linked disacharide pentapeptide murein units (uncrosslinked, middle of chain); Three disacharide linked murein units (pentapeptide crosslinked tetrapeptide (A2pm->D-ala) tetrapeptide corsslinked tetrapeptide (A2pm->D-ala)) (middle of chain); Two disacharide linked murein units, tetrapeptide corsslinked tetrapeptide (A2pm->D-ala) (middle of chain); Three disacharide linked murein units (tetrapeptide crosslinked tetrapeptide (A2pm->D-ala) & tetrapeptide corsslinked tetrapeptide (A2pm->D-ala)) (middle of chain); Two linked disacharide pentapeptide and tetrapeptide murein units (uncrosslinked, middle of chain); Two linked disacharide tetrapeptide murein units (uncrosslinked, middle of chain); Two linked disacharide tetrapeptide and tripeptide murein units (uncrosslinked, middle of chain); Two linked disacharide pentapeptide and tripeptide murein units (uncrosslinked, middle of chain); Melibiose; L-Methionine; Molybdate; Undecaprenyl-diphospho-N-acetylmuramoyl-(N-acetylglucosamine)-L-ala-D-glu-meso-2,6-diaminopimeloyl-D-ala-D-ala; Undecaprenyl diphosphate; Nitrous oxide; NMN; Nitrite; Nitrate; Nitric oxide; Undecaprenyl diphosphate galactose-rhamnose-mannose-abequose-acetyl; L Ornithine; Phenylacetic acid; (R)-Pantothenate; Propionate (n-C3:0); Putrescine; Pyridoxamine; Pyruvate; Sulfate; Urate; L-Tryptophan; L-Valine.

Boundary reactions, extracellular space, both ways: Raffinose; Spermidine; Urea; D-Ribose; Salmochelin-S4-Fe-III; Salmochelin-S4; Salicin; D-Sorbitol; Sulfur; Sucrose; Thymidine; Toluene; Trehalose; Undecaprenyl phosphate; Uracil; Xanthine; Xylotriose; D-Xylose; Xylobiose; L-Xylulose.

Boundary reactions, cytosol, leaves the system: P-Cresol; 4-Hydroxy-benzyl alcohol; 5'-deoxyribose; Aminoacetaldehyde; Bis-molybdopterin guanine dinucleotide; 4-hydroxy-5-methyl-3(2H)-furanone; Lipoate (protein bound); Siroheme.